Organism: Aquabacter spiritensis. Proteins placed by automatic annotation (unreviewed entries).

Other members. Genes: acpP (EDC64_102357, A0A4R3M2F0)

Pathway: KDO(2)-lipid A biosynthesis (glycolipid biosynthesis) in Aquabacter spiritensis.
